ethylene biosynthesis I (plants)

Organism: Brassica rapa FPsc
Source: Brapa_fpscCyc enzyme list, placed on PMN pathways by enzyme name (computationally predicted pathway/genome database)

Reactions in order:
1. ATP + L-methionine + H2O => S-adenosyl-L-methionine + phosphate + diphosphate (EC 2.5.1.6; S-ADENMETSYN-RXN)
   enzyme: methionine adenosyltransferase, encoded by Brara.D02242, Brara.I00095, Brara.E00079, Brara.C03640, Brara.E00808, Brara.C02845, Brara.C01846, Brara.A03002
2. S-adenosyl-L-methionine => H+ + S-methyl-5'-thioadenosine + 1-aminocyclopropane-1-carboxylate (EC 4.4.1.14; 4.4.1.14-RXN)
   enzyme: 1-aminocyclopropane-1-carboxylate synthase, encoded by Brara.D01356, Brara.F01574, Brara.K00157, Brara.I02473, Brara.I04242, Brara.F02450, Brara.H01734, Brara.C04291, Brara.C02556, Brara.A00119, Brara.B03968, Brara.A01614, Brara.J00045
3. H+ + L-ascorbate + 1-aminocyclopropane-1-carboxylate + dioxygen => 2 H2O + ethene + dehydroascorbate + hydrogen cyanide + CO2 (EC 1.14.17.4; ETHYL-RXN)
   enzyme: 1-aminocyclopropane-1-carboxylate oxidase, encoded by Brara.I04727, Brara.F00883, Brara.I03380, Brara.I05143, Brara.I01458, Brara.G02151, Brara.H00877, Brara.K00588, Brara.G03511, Brara.G00075, Brara.B02166, Brara.C04526, Brara.J00319, Brara.A02172, Brara.D00721

Genes (36): Brara.D02242, Brara.I00095, Brara.E00079, Brara.C03640, Brara.E00808, Brara.C02845, Brara.C01846, Brara.A03002, Brara.D01356, Brara.F01574, Brara.K00157, Brara.I02473, Brara.I04242, Brara.F02450, Brara.H01734, Brara.C04291, Brara.C02556, Brara.A00119, Brara.B03968, Brara.A01614, Brara.J00045, Brara.I04727, Brara.F00883, Brara.I03380, Brara.I05143, Brara.I01458, Brara.G02151, Brara.H00877, Brara.K00588, Brara.G03511, Brara.G00075, Brara.B02166, Brara.C04526, Brara.J00319, Brara.A02172, Brara.D00721

Identifier: ETHYL-PWY
Synonyms: ethene biosynthesis from methionine
Pathway class: Ethene Biosynthesis
Evidence in the reference record: experimental
References: PMID 19947911

Summary (from the reference record of this pathway):
General Information: Bacteria, fungi, and plants produce ethylene. In plants, ethylene is an important hormone that regulates plant growth and development. It is well-known as a fruit-ripening hormone and is biologically active in trace amounts. Ethylene also plays a general role as a growth inhibitor in promoting leaf and flower senescence and abscission. In plants, methionine is the only known precursor of ethylene biosynthesis. Ethylene is synthesized from methionine through intermediates S-adenosyl-methionine (SAM) and aminocyclopropane-carboxylate (ACC). Ethylene synthesis can be induced by environmental stress and other plant growth hormones such as auxin. Its production and action can be inhibited by specific ethylene inhibitors such as silver and high concentration of CO2.
